Organism: Cardamine hirsuta
Source: MapMan bin assignment (PLAZA 5.0)

Factor (1):
CARHR052750

Subgroup 2 (3):
CARHR264130, CARHR195770, CARHR077380

Subgroup 3 (2):
CARHR003420, CARHR175370

Subgroup 4 (2):
CARHR036140, CARHR095130

Subgroup 5 (1):
CARHR095360

MapMan bin: RNA processing > pre-mRNA splicing > U2-type-intron-specific major spliceosome > U1 small nuclear ribonucleoprotein particle (snRNP) > accessory protein activities
Identifier: 16.2.1.1.5
Parent bin: RNA processing > pre-mRNA splicing > U2-type-intron-specific major spliceosome > U1 small nuclear ribonucleoprotein particle (snRNP)
Child terms with annotated genes: RNA processing > pre-mRNA splicing > U2-type-intron-specific major spliceosome > U1 small nuclear ribonucleoprotein particle (snRNP) > accessory protein activities > pre-mRNA splicing factor (RBM25) (1); RNA processing > pre-mRNA splicing > U2-type-intron-specific major spliceosome > U1 small nuclear ribonucleoprotein particle (snRNP) > accessory protein activities > pre-mRNA-processing protein (LUC7) (3); RNA processing > pre-mRNA splicing > U2-type-intron-specific major spliceosome > U1 small nuclear ribonucleoprotein particle (snRNP) > accessory protein activities > pre-mRNA-processing protein (PRP39) (2); RNA processing > pre-mRNA splicing > U2-type-intron-specific major spliceosome > U1 small nuclear ribonucleoprotein particle (snRNP) > accessory protein activities > pre-mRNA-processing protein (PRP40A/B) (2); RNA processing > pre-mRNA splicing > U2-type-intron-specific major spliceosome > U1 small nuclear ribonucleoprotein particle (snRNP) > accessory protein activities > pre-mRNA-processing protein (PRP40C) (1)
